Purine metabolism - Megamonas funiformis
KEGG pathway mfun00230
Organism: Megamonas funiformis (Prokaryotes > Bacteria > other Bacillota > Megamonas)
Derived from the reference map by orthology, which does not show that the pathway is active here.
Class: Metabolism > Nucleotide metabolism

## Guanine ribonucleotide biosynthesis, IMP => GDP,GTP (module M00050, complete in this genome)
1. IMP => Xanthosine 5'-phosphate. IMP + NAD+ + H2O <=> Xanthosine 5'-phosphate + NADH + H+ (R01130, EC 1.1.1.205). Catalysed by IMP dehydrogenase: GXM21_03475.
2. Xanthosine 5'-phosphate => GMP. ATP + Xanthosine 5'-phosphate + Ammonia <=> AMP + Diphosphate + GMP (R01230, EC 6.3.5.2). Catalysed by GMP synthase (glutamine-hydrolysing): guaA (GXM21_03360). Alternatively: ATP + Xanthosine 5'-phosphate + L-Glutamine + H2O <=> AMP + Diphosphate + GMP + L-Glutamate (R01231, EC 6.3.5.2). Catalysed by GMP synthase (glutamine-hydrolysing): guaA.
3. GMP <=> GDP. ATP + GMP <=> ADP + GDP (R00332, EC 2.7.4.8). Catalysed by guanylate kinase: gmk (GXM21_06710).
4. GDP <=> GTP. ATP + GDP <=> ADP + GTP (R00330, EC 2.7.4.6). Catalysed by nucleoside-diphosphate kinase: ndk (GXM21_03645).

## Adenine ribonucleotide biosynthesis, IMP => ADP,ATP (module M00049, complete in this genome)
1. IMP => N6-(1,2-Dicarboxyethyl)-AMP. GTP + IMP + L-Aspartate <=> GDP + Orthophosphate + N6-(1,2-Dicarboxyethyl)-AMP (R01135, EC 6.3.4.4). Catalysed by adenylosuccinate synthase: GXM21_00280.
2. N6-(1,2-Dicarboxyethyl)-AMP => AMP. N6-(1,2-Dicarboxyethyl)-AMP <=> Fumarate + AMP (R01083, EC 4.3.2.2). Catalysed by adenylosuccinate lyase: GXM21_00285.
3. AMP <=> ADP. ATP + AMP <=> 2 ADP (R00127, EC 2.7.4.3). Catalysed by adenylate kinase: GXM21_02090.
4. ADP <=> ATP. ATP + NDP <=> ADP + Nucleoside triphosphate (R00331, EC 2.7.4.6). Catalysed by nucleoside-diphosphate kinase: ndk.

## De novo purine biosynthesis, PRPP + glutamine => IMP (module M00048, partly present)
1. 5-Phospho-alpha-D-ribose 1-diphosphate + L-Glutamine => 5-Phosphoribosylamine. 5-Phosphoribosylamine + Diphosphate + L-Glutamate <=> L-Glutamine + 5-Phospho-alpha-D-ribose 1-diphosphate + H2O (R01072, EC 2.4.2.14). Catalysed by amidophosphoribosyltransferase: GXM21_06650.
2. 5-Phosphoribosylamine => 5'-Phosphoribosylglycinamide. ATP + 5-Phosphoribosylamine + Glycine <=> ADP + Orthophosphate + 5'-Phosphoribosylglycinamide (R04144, EC 6.3.4.13). Catalysed by phosphoribosylamine---glycine ligase: purD (GXM21_06630).
3. 5'-Phosphoribosylglycinamide => 5'-Phosphoribosyl-N-formylglycinamide. 10-Formyltetrahydrofolate + 5'-Phosphoribosylglycinamide <=> Tetrahydrofolate + 5'-Phosphoribosyl-N-formylglycinamide (R04325, EC 2.1.2.2). Catalysed by phosphoribosylglycinamide formyltransferase 1: GXM21_06640.
4. 5'-Phosphoribosyl-N-formylglycinamide => 2-(Formamido)-N1-(5'-phosphoribosyl)acetamidine. ATP + 5'-Phosphoribosyl-N-formylglycinamide + L-Glutamine + H2O <=> ADP + Orthophosphate + 2-(Formamido)-N1-(5'-phosphoribosyl)acetamidine + L-Glutamate (R04463, EC 6.3.5.3). Catalysed by phosphoribosylformylglycinamidine synthase: GXM21_00870.
5. 2-(Formamido)-N1-(5'-phosphoribosyl)acetamidine => Aminoimidazole ribotide. ATP + 2-(Formamido)-N1-(5'-phosphoribosyl)acetamidine <=> ADP + Orthophosphate + Aminoimidazole ribotide (R04208, EC 6.3.3.1). Catalysed by phosphoribosylformylglycinamidine cyclo-ligase: GXM21_06645.
6. Aminoimidazole ribotide => 5-Carboxyamino-1-(5-phospho-D-ribosyl)imidazole. Reaction R07404. No gene is listed for this step.
7. 5-Carboxyamino-1-(5-phospho-D-ribosyl)imidazole <=> 1-(5-Phospho-D-ribosyl)-5-amino-4-imidazolecarboxylate (R07405, EC 5.4.99.18). Catalysed by 5-(carboxyamino)imidazole ribonucleotide mutase: purE (GXM21_06660).
8. 1-(5-Phospho-D-ribosyl)-5-amino-4-imidazolecarboxylate <=> 1-(5'-Phosphoribosyl)-5-amino-4-(N-succinocarboxamide)-imidazole. ATP + 1-(5-Phospho-D-ribosyl)-5-amino-4-imidazolecarboxylate + L-Aspartate <=> ADP + Orthophosphate + 1-(5'-Phosphoribosyl)-5-amino-4-(N-succinocarboxamide)-imidazole (R04591, EC 6.3.2.6). Catalysed by phosphoribosylaminoimidazole-succinocarboxamide synthase: GXM21_06655.
9. 1-(5'-Phosphoribosyl)-5-amino-4-(N-succinocarboxamide)-imidazole <=> 1-(5'-Phosphoribosyl)-5-amino-4-imidazolecarboxamide. 1-(5'-Phosphoribosyl)-5-amino-4-(N-succinocarboxamide)-imidazole <=> Fumarate + 1-(5'-Phosphoribosyl)-5-amino-4-imidazolecarboxamide (R04559, EC 4.3.2.2). Catalysed by adenylosuccinate lyase: GXM21_00285.
10. 1-(5'-Phosphoribosyl)-5-amino-4-imidazolecarboxamide => 1-(5'-Phosphoribosyl)-5-formamido-4-imidazolecarboxamide. 10-Formyltetrahydrofolate + 1-(5'-Phosphoribosyl)-5-amino-4-imidazolecarboxamide <=> Tetrahydrofolate + 1-(5'-Phosphoribosyl)-5-formamido-4-imidazolecarboxamide (R04560, EC 2.1.2.3). Catalysed by phosphoribosylaminoimidazolecarboxamide formyltransferase / IMP cyclohydrolase: GXM21_06635, GXM21_12460.
11. 1-(5'-Phosphoribosyl)-5-formamido-4-imidazolecarboxamide <=> IMP. IMP + H2O <=> 1-(5'-Phosphoribosyl)-5-formamido-4-imidazolecarboxamide (R01127, EC 3.5.4.10). Catalysed by phosphoribosylaminoimidazolecarboxamide formyltransferase / IMP cyclohydrolase: GXM21_06635, GXM21_12460.

## Adenine ribonucleotide degradation, AMP => Urate (module M00958, partly present)
1. AMP => IMP. Reaction R00181. No gene is listed for this step.
2. IMP => Inosine. IMP + H2O <=> Inosine + Orthophosphate (R01126, EC 3.1.3.5). Catalysed by 5'/3'-nucleotidase: surE (GXM21_09230); 5'-nucleotidase / UDP-sugar diphosphatase: GXM21_02735.
3. From the substrate of step 1: AMP => Adenosine. AMP + H2O <=> Adenosine + Orthophosphate (R00183, EC 3.1.3.5). Catalysed by 5'/3'-nucleotidase: surE; 5'-nucleotidase / UDP-sugar diphosphatase: GXM21_02735.
4. Adenosine => Inosine. Adenosine + H2O <=> Inosine + Ammonia (R01560, EC 3.5.4.4). Catalysed by purine-nucleoside/S-methyl-5'-thioadenosine phosphorylase / adenosine deaminase: pgeF (GXM21_09305).
5. Inosine <=> Hypoxanthine. Inosine + Orthophosphate <=> Hypoxanthine + alpha-D-Ribose 1-phosphate (R01863, EC 2.4.2.1). Catalysed by purine-nucleoside phosphorylase: deoD (GXM21_00990); purine-nucleoside/S-methyl-5'-thioadenosine phosphorylase / adenosine deaminase: pgeF.
6. Hypoxanthine => Xanthine. Reaction R01768 or R01769. No gene is listed for this step.
7. Xanthine => Urate. Reaction R02103 or R02107. No gene is listed for this step.

## Guanine ribonucleotide degradation, GMP => Urate (module M00959, partly present)
1. GMP => Guanosine. GMP + H2O <=> Guanosine + Orthophosphate (R01227, EC 3.1.3.5). Catalysed by 5'/3'-nucleotidase: surE; 5'-nucleotidase / UDP-sugar diphosphatase: GXM21_02735.
2. Guanosine <=> Guanine. Guanosine + Orthophosphate <=> Guanine + alpha-D-Ribose 1-phosphate (R02147, EC 2.4.2.1). Catalysed by purine-nucleoside phosphorylase: deoD; purine-nucleoside/S-methyl-5'-thioadenosine phosphorylase / adenosine deaminase: pgeF.
3. Guanine => Xanthine. Guanine + H2O <=> Xanthine + Ammonia (R01676, EC 3.5.4.3). Catalysed by guanine deaminase: GXM21_07125.
4. Xanthine => Urate. Reaction R02103 or R02107. No gene is listed for this step.

## Further reactions
* (S)-Allantoin <=> Allantoate. (S)-Allantoin + H2O <=> Allantoate (R02425, EC 3.5.2.5). Catalysed by allantoinase: GXM21_03775.
* D-Ribose 5-phosphate => 5-Phospho-alpha-D-ribose 1-diphosphate. ATP + D-Ribose 5-phosphate <=> AMP + 5-Phospho-alpha-D-ribose 1-diphosphate (R01049, EC 2.7.6.1). Catalysed by ribose-phosphate pyrophosphokinase: GXM21_12010.
* Hypoxanthine => IMP. IMP + Diphosphate <=> Hypoxanthine + 5-Phospho-alpha-D-ribose 1-diphosphate (R01132, EC 2.4.2.8). Catalysed by hypoxanthine phosphoribosyltransferase: hpt (GXM21_09130).
* Adenine <=> Deoxyadenosine. Deoxyadenosine + Orthophosphate <=> Adenine + 2-Deoxy-D-ribose 1-phosphate (R02557, EC 2.4.2.1). Catalysed by purine-nucleoside phosphorylase: deoD.
* dAMP <=> dADP. ATP + dAMP <=> ADP + dADP (R01547, EC 2.7.4.3). Catalysed by adenylate kinase: GXM21_02090.
* dADP <=> dATP. ATP + dADP <=> ADP + dATP (R01137, EC 2.7.4.6). Catalysed by nucleoside-diphosphate kinase: ndk.
* dAMP <=> Deoxyadenosine. dAMP + H2O <=> Deoxyadenosine + Orthophosphate (R02088, EC 3.1.3.5). Catalysed by 5'/3'-nucleotidase: surE; 5'-nucleotidase / UDP-sugar diphosphatase: GXM21_02735.
* Deoxyinosine <=> Hypoxanthine. Deoxyinosine + Orthophosphate <=> Hypoxanthine + 2-Deoxy-D-ribose 1-phosphate (R02748, EC 2.4.2.1). Catalysed by purine-nucleoside phosphorylase: deoD.
* Adenosine <=> Adenine. Adenosine + Orthophosphate <=> Adenine + alpha-D-Ribose 1-phosphate (R01561, EC 2.4.2.1). Catalysed by purine-nucleoside phosphorylase: deoD; purine-nucleoside/S-methyl-5'-thioadenosine phosphorylase / adenosine deaminase: pgeF.
* Xanthine => Xanthosine 5'-phosphate. Xanthosine 5'-phosphate + Diphosphate <=> Xanthine + 5-Phospho-alpha-D-ribose 1-diphosphate (R02142, EC 2.4.2.22, 2.4.2.8). Catalysed by hypoxanthine phosphoribosyltransferase: hpt; xanthine phosphoribosyltransferase: GXM21_08660.
* Xanthosine 5'-phosphate => Xanthosine. Xanthosine 5'-phosphate + H2O <=> Xanthosine + Orthophosphate (R02719, EC 3.1.3.5). Catalysed by 5'/3'-nucleotidase: surE; 5'-nucleotidase / UDP-sugar diphosphatase: GXM21_02735.
* Xanthosine <=> Xanthine. Xanthosine + Orthophosphate <=> Xanthine + alpha-D-Ribose 1-phosphate (R02297, EC 2.4.2.1). Catalysed by purine-nucleoside phosphorylase: deoD.
* ATP => dATP. ATP + Formate <=> dATP + CO2 + H2O (R11634, EC 1.1.98.6). Catalysed by ribonucleoside-triphosphate reductase (formate): GXM21_11765.
* Guanine => GMP. GMP + Diphosphate <=> Guanine + 5-Phospho-alpha-D-ribose 1-diphosphate (R01229, EC 2.4.2.22, 2.4.2.8). Catalysed by hypoxanthine phosphoribosyltransferase: hpt; xanthine phosphoribosyltransferase: GXM21_08660.
* dGDP <=> dGTP. ATP + dGDP <=> ADP + dGTP (R01857, EC 2.7.4.6). Catalysed by nucleoside-diphosphate kinase: ndk.
* dGTP => dGMP. dGTP + H2O <=> dGMP + Diphosphate (R01855, EC 3.6.1.-). Catalysed by XTP/dITP diphosphohydrolase: GXM21_09180.
* dGMP <=> Deoxyguanosine. dGMP + H2O <=> Deoxyguanosine + Orthophosphate (R01968, EC 3.1.3.5). Catalysed by 5'/3'-nucleotidase: surE; 5'-nucleotidase / UDP-sugar diphosphatase: GXM21_02735.
* dGMP <=> dGDP. ATP + dGMP <=> ADP + dGDP (R02090, EC 2.7.4.8). Catalysed by guanylate kinase: gmk.
* N6-Succino-2-amino-2'-deoxyadenylate => dZMP. N6-Succino-2-amino-2'-deoxyadenylate <=> dZMP + Fumarate (R12851, EC 4.3.2.2). Catalysed by adenylosuccinate lyase: GXM21_00285.
* dZMP => dZDP. dZMP + ATP <=> dZDP + ADP (R12852, EC 2.7.4.8). Catalysed by guanylate kinase: gmk.
* dZDP => dZTP. dZDP + ATP <=> dZTP + ADP (R12853, EC 2.7.4.6). Catalysed by nucleoside-diphosphate kinase: ndk.
* Deoxyguanosine <=> Guanine. Deoxyguanosine + Orthophosphate <=> Guanine + 2-Deoxy-D-ribose 1-phosphate (R01969, EC 2.4.2.1). Catalysed by purine-nucleoside phosphorylase: deoD.
* GTP => Guanosine 3'-diphosphate 5'-triphosphate. ATP + GTP <=> AMP + Guanosine 3'-diphosphate 5'-triphosphate (R00429, EC 2.7.6.5). Catalysed by GTP diphosphokinase / guanosine-3',5'-bis(diphosphate) 3'-diphosphatase: GXM21_10055; GTP pyrophosphokinase: GXM21_02475.
* Guanosine 3'-diphosphate 5'-triphosphate <=> Guanosine 3',5'-bis(diphosphate). Guanosine 3'-diphosphate 5'-triphosphate + H2O <=> Guanosine 3',5'-bis(diphosphate) + Orthophosphate (R03409, EC 3.6.1.11, 3.6.1.40). Catalysed by exopolyphosphatase / guanosine-5'-triphosphate,3'-diphosphate pyrophosphatase: GXM21_08985.
* Guanosine 3',5'-bis(diphosphate) <=> GDP. Guanosine 3',5'-bis(diphosphate) + H2O <=> GDP + Diphosphate (R00336, EC 3.1.7.2). Catalysed by GTP diphosphokinase / guanosine-3',5'-bis(diphosphate) 3'-diphosphatase: GXM21_10055.
* GTP => dGTP. GTP + Formate <=> dGTP + CO2 + H2O (R11633, EC 1.1.98.6). Catalysed by ribonucleoside-triphosphate reductase (formate): GXM21_11765.
* IDP <=> ITP. ATP + IDP <=> ADP + ITP (R00722, EC 2.7.4.6). Catalysed by nucleoside-diphosphate kinase: ndk.
* ITP => IMP. ITP + H2O <=> IMP + Diphosphate (R00720, EC 3.6.1.66). Catalysed by XTP/dITP diphosphohydrolase: GXM21_09180.
* ADP-ribose => D-Ribose 5-phosphate. ADP-ribose + H2O <=> AMP + D-Ribose 5-phosphate (R01054, EC 3.6.1.13, 3.6.1.-). Catalysed by ADP-ribose diphosphatase: GXM21_06310.
* alpha-D-Ribose 1-phosphate <=> D-Ribose 5-phosphate (R01057, EC 5.4.2.7). Catalysed by phosphopentomutase: deoB (GXM21_02810).
* XTP => Xanthosine 5'-phosphate. XTP + H2O <=> Xanthosine 5'-phosphate + Diphosphate (R02720, EC 3.6.1.66). Catalysed by XTP/dITP diphosphohydrolase: GXM21_09180.
* dIDP <=> dITP. ATP + dIDP <=> ADP + dITP (R03530, EC 2.7.4.6). Catalysed by nucleoside-diphosphate kinase: ndk.
* dITP => 2'-Deoxyinosine 5'-phosphate. dITP + H2O <=> 2'-Deoxyinosine 5'-phosphate + Diphosphate (R03531, EC 3.6.1.66). Catalysed by XTP/dITP diphosphohydrolase: GXM21_09180.
* 2',3'-Cyclic AMP => 3'-AMP. 2',3'-Cyclic AMP + H2O <=> 3'-AMP (R03537, EC 3.1.4.16). Catalysed by 2',3'-cyclic-nucleotide 2'-phosphodiesterase: GXM21_10035.
* 3'-AMP => Adenosine. 3'-AMP + H2O <=> Adenosine + Orthophosphate (R01562, EC 3.1.3.6). Catalysed by 5'/3'-nucleotidase: surE.
* 2',3'-Cyclic GMP => Guanosine 3'-phosphate. 2',3'-Cyclic GMP + H2O <=> Guanosine 3'-phosphate (R05135, EC 3.1.4.16). Catalysed by 2',3'-cyclic-nucleotide 2'-phosphodiesterase: GXM21_10035.
* Guanosine 3'-phosphate => Guanosine. Guanosine 3'-phosphate + H2O <=> Guanosine + Orthophosphate (R02148, EC 3.1.3.6). Catalysed by 5'/3'-nucleotidase: surE.

## Modules complete in this genome
* Adenine ribonucleotide biosynthesis, IMP => ADP,ATP (M00049)
* Guanine ribonucleotide biosynthesis, IMP => GDP,GTP (M00050)
* PRPP biosynthesis, ribose-5P => PRPP (M00005)
